Inorganic Ion Transport and Metabolism in Streptomyces olivochromogenes DSM 40451
Subsystem of EMBL GEMs Streptomyces olivochromogenes DSM 40451, a genome-scale metabolic model of Streptomyces olivochromogenes DSM 40451. It holds 37 reactions and 29 genes.
The model file names no subsystems; reactions are grouped by the subsystem or pathway that their identifiers have in BiGG, VMH, KEGG or MetaCyc, so a group may be only a fragment of its pathway.

reaction | equation | compartment | EC | gene rule | PMID
ASR: Arsenate reductase | Arsenate + 2 Reduced glutathione → Arsenite + Oxidized glutathione + H2O | cytosol | 1.20.4.1 | WP_096239811.1 | -
CLt3_2pp: Chloride transport out via proton antiport (2:1) (periplasm) | H+ [cytosol] + 2 Chloride [periplasm] → 2 Chloride [cytosol] + H+ [periplasm] | several | - | WP_067374351.1 or WP_079065232.1 | -
CU1Opp: Cuprous Oxidase (Cu+1) | 4 Cu+ + 4 H+ + O2 → 4 Cu2+ + 2 H2O | periplasm | 1.16.3 | WP_067371354.1 | -
ENTERGLCT1: Glycosyl transferase | Enterochelin + UDPglucose → H+ + UDP + Enterobactin monoglycosylated | cytosol | - | WP_067383405.1 | -
ENTERGLCT2: Glycosyl transferase | UDPglucose + Enterobactin monoglycosylated → H+ + UDP + Salmochelin-S4 | cytosol | - | WP_067383405.1 | -
FDMO: FMNH2-dependent monooxygenase | Reduced FMN + Isethionic acid + O2 → FMN + Glycolaldehyde + H+ + H2O + Sulfite | cytosol | 1.14.14.5 | WP_067377599.1 | -
FDMO2: FMNH2-dependent monooxygenase (methanesulfonate) | Reduced FMN + Methanesulfonate + O2 → Formaldehyde + FMN + H+ + H2O + Sulfite | cytosol | 1.14.14.5 | WP_067377599.1 | -
FDMO3: FMNH2-dependent monooxygenase (ethanesulfonate) | Ethanesulfonate + Reduced FMN + O2 → Acetaldehyde + FMN + H+ + H2O + Sulfite | cytosol | - | WP_067377599.1 | -
FDMO4: FMNH2-dependent monooxygenase (butanesulfonate) | Butanesulfonate + Reduced FMN + O2 → Butanal + FMN + H+ + H2O + Sulfite | cytosol | 1.14.14.5 | WP_067377599.1 | -
FDMO6: FMNH2-dependent monooxygenase (sulfoacetate) | Reduced FMN + O2 + Sulfoacetate → FMN + Glyoxylate + H+ + H2O + Sulfite | cytosol | - | WP_067377599.1 | -
FE2abcpp: Iron (II) transport via ABC system (periplasm) | ATP [cytosol] + H2O [cytosol] + Fe2+ [periplasm] → ADP [cytosol] + Fe2+ [cytosol] + H+ [cytosol] + Phosphate [cytosol] | several | - | WP_067385761.1 | -
FEENTERtex: Enterochelin transport (secretion periplasm) | Enterochelin [periplasm] + H+ [periplasm] → H+ [cytosol] + Enterochelin [extracellular space] | several | - | WP_067371456.1 | -
FEROpp: Ferroxidase | 4 Fe2+ + 4 H+ + O2 → 4 Fe3+ + 2 H2O | periplasm | 1.16.3.1 | WP_067371354.1 | -
MG2tpp: Magnesium (+2) transport in via diffusion | Magnesium [periplasm] → Magnesium [cytosol] | several | - | WP_079065625.1 | -
MG2uabcpp: Magnesium (Mg+2) ABC transporter (ubtake, periplasm) | ATP [cytosol] + H2O [cytosol] + Magnesium [periplasm] → ADP [cytosol] + H+ [cytosol] + Magnesium [cytosol] + Phosphate [cytosol] | several | 3.6.3.2 | WP_079065678.1 | -
MN2t3pp: Manganese (Mn+2) transport out via proton antiport (periplasm) | Mn2+ [cytosol] + H+ [periplasm] → H+ [cytosol] + Mn2+ [periplasm] | several | - | WP_067361309.1 | -
MOBDabcpp: Molybdate transport via ABC system (periplasm) | ATP [cytosol] + H2O [cytosol] + Molybdate [periplasm] → ADP [cytosol] + H+ [cytosol] + Molybdate [cytosol] + Phosphate [cytosol] | several | 3.6.3.29 | - | -
NAt3_2pp: Sodium proton antiporter (H:NA is 2) (periplasm) | Sodium [cytosol] + 2 H+ [periplasm] → 2 H+ [cytosol] + Sodium [periplasm] | several | - | WP_067373870.1 | -
NAt3pp: Sodium transport out via proton antiport (cytoplasm to periplasm) | Sodium [cytosol] + H+ [periplasm] → H+ [cytosol] + Sodium [periplasm] | several | - | WP_067363258.1 or WP_067384758.1 or WP_096240117.1 | -
NH4tpp: Ammonia reversible transport (periplasm) | Ammonium [periplasm] ⇌ Ammonium [cytosol] | several | - | none (spontaneous) | -
O2tpp: O2 transport via diffusion (periplasm) | O2 [periplasm] ⇌ O2 [cytosol] | several | - | none (spontaneous) | -
PIt2rpp: Phosphate reversible transport via symport (periplasm) | H+ [periplasm] + Phosphate [periplasm] ⇌ H+ [cytosol] + Phosphate [cytosol] | several | - | WP_067371449.1 | -
PIuabcpp: Phosphate transport via ABC system (uptake, periplasm) | ATP [cytosol] + H2O [cytosol] + Phosphate [periplasm] → ADP [cytosol] + H+ [cytosol] + 2 Phosphate [cytosol] | several | 3.6.3.27 | WP_067367781.1 and WP_067371452.1 and WP_067371454.1 and WP_067371456.1 | -
SALCHS4tex: Salmochelin S4 transport secretion periplasm | H+ [periplasm] + Salmochelin-S4 [periplasm] → H+ [cytosol] + Salmochelin-S4 [extracellular space] | several | - | - | -
SO4t2pp: Sulfate transport in via proton symport (periplasm to cytoplasm) | H+ [periplasm] + Sulfate [periplasm] → H+ [cytosol] + Sulfate [cytosol] | several | - | - | -
ZN2t3pp: Zinc (Zn+2) transport out via proton antiport (periplasm) | Zinc [cytosol] + H+ [periplasm] → H+ [cytosol] + Zinc [periplasm] | several | - | WP_067361309.1 | -
CD2t3pp: Cadmium (Cd+2) transport out via proton antiport (periplasm) | Cadmium [cytosol] + H+ [periplasm] → H+ [cytosol] + Cadmium [periplasm] | several | - | WP_067361309.1 | -
CD2tpp: Cadmium (+2) transport in via permease (no H+) | Cadmium [periplasm] → Cadmium [cytosol] | several | - | - | -
COBALT2abcpp: Cobalt (Co+2) ABC transporter (periplasm) | ATP [cytosol] + Co2+ [cytosol] + H2O [cytosol] → ADP [cytosol] + H+ [cytosol] + Phosphate [cytosol] + Co2+ [periplasm] | several | - | WP_067362889.1 | -
COBALT2tpp: Cobalt transport in via permease (no H+) | Co2+ [periplasm] → Co2+ [cytosol] | several | - | WP_079065625.1 | -
COBALT2t3pp: Cobalt (Co+2) transport out via proton antiport (periplasm) | Co2+ [cytosol] + H+ [periplasm] → H+ [cytosol] + Co2+ [periplasm] | several | - | WP_067361309.1 | -
Kabcpp: Potassium ABC transporter (periplasm) | ATP [cytosol] + H2O [cytosol] + Potassium [periplasm] → ADP [cytosol] + H+ [cytosol] + Potassium [cytosol] + Phosphate [cytosol] | several | 3.6.3.12 | WP_067380501.1 and WP_067380503.1 and WP_079065618.1 | -
Kt3pp: Potassium transport out via proton antiport (periplasm) | Potassium [cytosol] + H+ [periplasm] → H+ [cytosol] + Potassium [periplasm] | several | - | WP_067363258.1 | -
Kt2pp: Potassium transport in via proton symport (periplasm) | H+ [periplasm] + Potassium [periplasm] → H+ [cytosol] + Potassium [cytosol] | several | - | WP_054237133.1 or WP_067375338.1 or WP_067384803.1 | -
NI2t3pp: Nickle (Ni+2) transport out via proton antiport (periplasm) | Nickel [cytosol] + H+ [periplasm] → H+ [cytosol] + Nickel [periplasm] | several | - | WP_067361309.1 | -
NI2tpp: Nickel (+2) transport in via permease (no H+) | Nickel [periplasm] → Nickel [cytosol] | several | - | WP_079065625.1 | -
NI2uabcpp: Nickel transport via ABC system (uptake, periplasm) | ATP [cytosol] + H2O [cytosol] + Nickel [periplasm] → ADP [cytosol] + H+ [cytosol] + Nickel [cytosol] + Phosphate [cytosol] | several | 3.6.3.24 | WP_079065678.1 or (WP_067376309.1 and WP_067376311.1 and WP_067376314.1) | -

Genes: WP_096239811.1, WP_067361309.1, WP_067374351.1, WP_079065232.1, WP_067362889.1, WP_079065625.1, WP_067371354.1, WP_067383405.1, WP_067377599.1, WP_067385761.1, WP_067371456.1, WP_067380501.1, WP_067380503.1, WP_079065618.1, WP_054237133.1, WP_067375338.1, WP_067384803.1, WP_067363258.1, WP_079065678.1, WP_067373870.1, WP_067384758.1, WP_096240117.1, WP_067376309.1, WP_067376311.1, WP_067376314.1, WP_067371449.1, WP_067367781.1, WP_067371452.1, WP_067371454.1